Proteasome - Thermobifida fusca
KEGG pathway tfu03050
Organism: Thermobifida fusca (Prokaryotes > Bacteria > Actinomycetota > Thermobifida)
Derived from the reference map by orthology, which does not show that the pathway is active here.
Class: Genetic Information Processing > Folding, sorting and degradation

## Genes
- Tfu_1809: vesicle-fusing ATPase [K13527]
- Tfu_1789: putative 20S proteasome alpha-subunit [K03432; EC 3.4.25.1]
- Tfu_1790: bacterial proteasome, beta component. Threonine peptidase. MEROPS family T01B [K03433; EC 3.4.25.1]
